Glycerophospholipid metabolism in Rouxiella chamberiensis 130333 (part 1 of 2)
Subsystem of EMBL GEMs Rouxiella chamberiensis 130333, a genome-scale metabolic model of Rouxiella chamberiensis 130333. It holds 219 reactions and 23 genes.
The model file names no subsystems; reactions are grouped by the subsystem or pathway that their identifiers have in BiGG, VMH, KEGG or MetaCyc, so a group may be only a fragment of its pathway.

1. Acyl-(acyl carrier protein):phosphate acyltransferase (C12:0) (ACPPAT120)
   Dodecanoyl-ACP (n-C12:0ACP) + H+ + Phosphate → Acyl carrier protein + Dodecanoly-phosphate (n-C12:0)  (cytosol)
   Genes: WP_009637825.1 and WP_072045044.1

2. Acyl-phosphate:glycerol-3-phosphate acyltransferase (C12:0) (APG3PAT120)
   Dodecanoly-phosphate (n-C12:0) + Glycerol 3-phosphate → 1-dodecanoyl-sn-glycerol 3-phosphate + H+ + Phosphate  (cytosol)
   Genes: WP_045049114.1

3. 1-tetradecanoyl-sn-glycerol 3-phosphate O-acyltransferase (n-C12:0) (AGPAT120), EC 2.3.1.51
   1-dodecanoyl-sn-glycerol 3-phosphate + Dodecanoyl-ACP (n-C12:0ACP) → Acyl carrier protein + 1,2-didodecanoyl-sn-glycerol 3-phosphate  (cytosol)
   Genes: WP_045049135.1

4. CDP-diacylglycerol synthetase (n-C12:0) (DASYN120), EC 2.7.7.41
   CTP + H+ + 1,2-didodecanoyl-sn-glycerol 3-phosphate → CDP-1,2-didodecanoylglycerol + Diphosphate  (cytosol)
   Genes: WP_045049454.1

5. CDP-Diacylglycerol pyrophostatase (n-C12:0) (CDAPPA120), EC 3.6.1.26
   CDP-1,2-didodecanoylglycerol + H2O → CMP + 2 H+ + 1,2-didodecanoyl-sn-glycerol 3-phosphate  (cytosol)
   Genes: WP_045048751.1

6. Phosphatidate phosphatase (n-C12:0) (PAPA120)
   H2O + 1,2-didodecanoyl-sn-glycerol 3-phosphate → 1,2-Diacyl-sn-glycerol (didodecanoyl, n-C12:0) + Phosphate  (cytosol)
   Genes: WP_045046686.1

7. Diacylglycerol kinase (n-C12:0) (DAGK120)
   1,2-Diacyl-sn-glycerol (didodecanoyl, n-C12:0) + ATP → ADP + H+ + 1,2-didodecanoyl-sn-glycerol 3-phosphate  (cytosol)
   Genes: WP_045048261.1

8. Phosphatidylglycerol synthase (n-C12:0) (PGSA120), EC 2.7.8.5
   CDP-1,2-didodecanoylglycerol + Glycerol 3-phosphate → CMP + H+ + Phosphatidylglycerophosphate (didodecanoyl, n-C12:0)  (cytosol)
   Genes: WP_045046427.1

9. Phosphatidylglycerol phosphate phosphatase (n-C14:0) (PGPP120), EC 3.1.3.27
   H2O + Phosphatidylglycerophosphate (didodecanoyl, n-C12:0) → Phosphatidylglycerol (didodecanoyl, n-C12:0) + Phosphate  (cytosol)
   Genes: WP_045046686.1 or WP_045046842.1

10. Phosphatidylserine syntase (n-C12:0) (PSSA120), EC 2.7.8.8
   CDP-1,2-didodecanoylglycerol + L-Serine → CMP + H+ + Phosphatidylserine (didodecanoyl, n-C12:0)  (cytosol)
   Genes: WP_045045921.1

11. Phosphatidylserine decarboxylase (n-C12:0) (PSD120), EC 4.1.1.65
   H+ + Phosphatidylserine (didodecanoyl, n-C12:0) → CO2 + Phosphatidylethanolamine (didodecanoyl, n-C12:0)  (cytosol)
   Genes: WP_045048969.1

12. Acylphosphatase (C12:0) (APH120)
   Dodecanoly-phosphate (n-C12:0) + H2O → Dodecanoate (n-C12:0) + 2 H+ + Phosphate  (cytosol)
   Genes: WP_045046405.1

13. 2-acyl-glycerophospho-ethanolamine acyltransferase (n-C12:0) (2AGPEAT120)
   2-Acyl-sn-glycero-3-phosphoethanolamine (n-C12:0) + ATP + Dodecanoate (n-C12:0) → AMP + Phosphatidylethanolamine (didodecanoyl, n-C12:0) + Diphosphate  (cytosol)
   Genes: WP_045049498.1

14. 2-acyl-glycerophospho-glycerol acyltransferase (n-C12:0) (2AGPGAT120)
   2-Acyl-sn-glycero-3-phosphoglycerol (n-C12:0) + ATP + Dodecanoate (n-C12:0) → AMP + Phosphatidylglycerol (didodecanoyl, n-C12:0) + Diphosphate  (cytosol)
   Genes: WP_045049498.1

15. Acyl-(acyl carrier protein):phosphate acyltransferase (C14:0) (ACPPAT140)
   H+ + Myristoyl-ACP (n-C14:0ACP) + Phosphate → Acyl carrier protein + Tetradecanoyl-phosphate (n-C14:0)  (cytosol)
   Genes: WP_009637825.1 and WP_072045044.1

16. Acyl-phosphate:glycerol-3-phosphate acyltransferase (C14:0) (APG3PAT140)
   Glycerol 3-phosphate + Tetradecanoyl-phosphate (n-C14:0) → 1-tetradecanoyl-sn-glycerol 3-phosphate + H+ + Phosphate  (cytosol)
   Genes: WP_045049114.1

17. 1-tetradecanoyl-sn-glycerol 3-phosphate O-acyltransferase (n-C14:0) (AGPAT140), EC 2.3.1.51
   1-tetradecanoyl-sn-glycerol 3-phosphate + Myristoyl-ACP (n-C14:0ACP) → Acyl carrier protein + 1,2-ditetradecanoyl-sn-glycerol 3-phosphate  (cytosol)
   Genes: WP_045049135.1

18. CDP-diacylglycerol synthetase (n-C14:0) (DASYN140), EC 2.7.7.41
   CTP + H+ + 1,2-ditetradecanoyl-sn-glycerol 3-phosphate → CDP-1,2-ditetradecanoylglycerol + Diphosphate  (cytosol)
   Genes: WP_045049454.1

19. CDP-Diacylglycerol pyrophostatase (n-C14:0) (CDAPPA140), EC 3.6.1.26
   CDP-1,2-ditetradecanoylglycerol + H2O → CMP + 2 H+ + 1,2-ditetradecanoyl-sn-glycerol 3-phosphate  (cytosol)
   Genes: WP_045048751.1

20. Phosphatidate phosphatase (n-C14:0) (PAPA140)
   H2O + 1,2-ditetradecanoyl-sn-glycerol 3-phosphate → 1,2-Diacyl-sn-glycerol (ditetradecanoyl, n-C14:0) + Phosphate  (cytosol)
   Genes: WP_045046686.1

21. Diacylglycerol kinase (n-C14:0) (DAGK140)
   1,2-Diacyl-sn-glycerol (ditetradecanoyl, n-C14:0) + ATP → ADP + H+ + 1,2-ditetradecanoyl-sn-glycerol 3-phosphate  (cytosol)
   Genes: WP_045048261.1

22. Phosphatidylglycerol synthase (n-C14:0) (PGSA140)
   CDP-1,2-ditetradecanoylglycerol + Glycerol 3-phosphate → CMP + H+ + Phosphatidylglycerophosphate (ditetradecanoyl, n-C14:0)  (cytosol)
   Genes: WP_045046427.1

23. Phosphatidylglycerol phosphate phosphatase (n-C14:0) (PGPP140)
   H2O + Phosphatidylglycerophosphate (ditetradecanoyl, n-C14:0) → Phosphatidylglycerol (ditetradecanoyl, n-C14:0) + Phosphate  (cytosol)
   Genes: WP_045046686.1 or WP_045046842.1

24. Phosphatidylserine syntase (n-C14:0) (PSSA140)
   CDP-1,2-ditetradecanoylglycerol + L-Serine → CMP + H+ + Phosphatidylserine (ditetradecanoyl, n-C14:0)  (cytosol)
   Genes: WP_045045921.1

25. Phosphatidylserine decarboxylase (n-C14:0) (PSD140)
   H+ + Phosphatidylserine (ditetradecanoyl, n-C14:0) → CO2 + Phosphatidylethanolamine (ditetradecanoyl, n-C14:0)  (cytosol)
   Genes: WP_045048969.1

26. Acylphosphatase (C14:0) (APH140)
   H2O + Tetradecanoyl-phosphate (n-C14:0) → 2 H+ + Phosphate + Tetradecanoate (n-C14:0)  (cytosol)
   Genes: WP_045046405.1

27. 2-acyl-glycerophospho-ethanolamine acyltransferase (n-C14:0) (2AGPEAT140)
   2-Acyl-sn-glycero-3-phosphoethanolamine (n-C14:0) + ATP + Tetradecanoate (n-C14:0) → AMP + Phosphatidylethanolamine (ditetradecanoyl, n-C14:0) + Diphosphate  (cytosol)
   Genes: WP_045049498.1

28. 2-acyl-glycerophospho-glycerol acyltransferase (n-C14:0) (2AGPGAT140)
   2-Acyl-sn-glycero-3-phosphoglycerol (n-C14:0) + ATP + Tetradecanoate (n-C14:0) → AMP + Phosphatidylglycerol (ditetradecanoyl, n-C14:0) + Diphosphate  (cytosol)
   Genes: WP_045049498.1

29. Acyl-(acyl carrier protein):phosphate acyltransferase (C14:1) (ACPPAT141)
   H+ + Phosphate + Cis-tetradec-7-enoyl-[acyl-carrier protein] (n-C14:1) → Acyl carrier protein + Tetradecanoyl-phosphate (n-C14:1)  (cytosol)
   Genes: WP_009637825.1 and WP_072045044.1

30. Acyl-phosphate:glycerol-3-phosphate acyltransferase (C14:1) (APG3PAT141)
   Glycerol 3-phosphate + Tetradecanoyl-phosphate (n-C14:1) → 1-tetradec-7-enoyl-sn-glycerol 3-phosphate + H+ + Phosphate  (cytosol)
   Genes: WP_045049114.1

31. 1-tetradec-7-enoyl-sn-glycerol 3-phosphate O-acyltransferase (n-C14:1) (AGPAT141), EC 2.3.1.51
   1-tetradec-7-enoyl-sn-glycerol 3-phosphate + Cis-tetradec-7-enoyl-[acyl-carrier protein] (n-C14:1) → Acyl carrier protein + 1,2-ditetradec-7-enoyl-sn-glycerol 3-phosphate  (cytosol)
   Genes: WP_045049135.1

32. CDP-diacylglycerol synthetase (n-C14:1) (DASYN141), EC 2.7.7.41
   CTP + H+ + 1,2-ditetradec-7-enoyl-sn-glycerol 3-phosphate → CDP-1,2-ditetradec-7-enoylglycerol + Diphosphate  (cytosol)
   Genes: WP_045049454.1

33. CDP-Diacylglycerol pyrophostatase (n-C14:1) (CDAPPA141), EC 3.6.1.26
   CDP-1,2-ditetradec-7-enoylglycerol + H2O → CMP + 2 H+ + 1,2-ditetradec-7-enoyl-sn-glycerol 3-phosphate  (cytosol)
   Genes: WP_045048751.1

34. Phosphatidate phosphatase (n-C14:1) (PAPA141)
   H2O + 1,2-ditetradec-7-enoyl-sn-glycerol 3-phosphate → 1,2-Diacyl-sn-glycerol (ditetradec-7-enoyl, n-C14:1) + Phosphate  (cytosol)
   Genes: WP_045046686.1

35. Diacylglycerol kinase (n-C14:1) (DAGK141)
   1,2-Diacyl-sn-glycerol (ditetradec-7-enoyl, n-C14:1) + ATP → ADP + H+ + 1,2-ditetradec-7-enoyl-sn-glycerol 3-phosphate  (cytosol)
   Genes: WP_045048261.1

36. Phosphatidylglycerol synthase (n-C14:1) (PGSA141)
   CDP-1,2-ditetradec-7-enoylglycerol + Glycerol 3-phosphate → CMP + H+ + Phosphatidylglycerophosphate (ditetradec-7-enoyl, n-C14:1)  (cytosol)
   Genes: WP_045046427.1

37. Phosphatidylglycerol phosphate phosphatase (n-C14:1) (PGPP141)
   H2O + Phosphatidylglycerophosphate (ditetradec-7-enoyl, n-C14:1) → Phosphatidylglycerol (ditetradec-7-enoyl, n-C14:1) + Phosphate  (cytosol)
   Genes: WP_045046686.1 or WP_045046842.1

38. Phosphatidylserine syntase (n-C14:1) (PSSA141)
   CDP-1,2-ditetradec-7-enoylglycerol + L-Serine → CMP + H+ + Phosphatidylserine (ditetradec-7-enoyl, n-C14:1)  (cytosol)
   Genes: WP_045045921.1

39. Phosphatidylserine decarboxylase (n-C14:1) (PSD141)
   H+ + Phosphatidylserine (ditetradec-7-enoyl, n-C14:1) → CO2 + Phosphatidylethanolamine (ditetradec-7-enoyl, n-C14:1)  (cytosol)
   Genes: WP_045048969.1

40. Acylphosphatase (C14:1) (APH141)
   H2O + Tetradecanoyl-phosphate (n-C14:1) → 2 H+ + Phosphate + Tetradecenoate (n-C14:1)  (cytosol)
   Genes: WP_045046405.1

41. 2-acyl-glycerophospho-ethanolamine acyltransferase (n-C14:1) (2AGPEAT141)
   2-Acyl-sn-glycero-3-phosphoethanolamine (n-C14:1) + ATP + Tetradecenoate (n-C14:1) → AMP + Phosphatidylethanolamine (ditetradec-7-enoyl, n-C14:1) + Diphosphate  (cytosol)
   Genes: WP_045049498.1

42. 2-acyl-glycerophospho-glycerol acyltransferase (n-C14:1) (2AGPGAT141)
   2-Acyl-sn-glycero-3-phosphoglycerol (n-C14:1) + ATP + Tetradecenoate (n-C14:1) → AMP + Phosphatidylglycerol (ditetradec-7-enoyl, n-C14:1) + Diphosphate  (cytosol)
   Genes: WP_045049498.1

43. Acyl-(acyl carrier protein):phosphate acyltransferase (C16:0) (ACPPAT160)
   H+ + Palmitoyl-ACP (n-C16:0ACP) + Phosphate → Acyl carrier protein + Hexadecanoyl-phosphate (n-C16:0)  (cytosol)
   Genes: WP_009637825.1 and WP_072045044.1

44. Acyl-phosphate:glycerol-3-phosphate acyltransferase (C16:0) (APG3PAT160)
   Glycerol 3-phosphate + Hexadecanoyl-phosphate (n-C16:0) → 1-hexadecanoyl-sn-glycerol 3-phosphate + H+ + Phosphate  (cytosol)
   Genes: WP_045049114.1

45. 1-hexadecanoyl-sn-glycerol 3-phosphate O-acyltransferase (n-C16:0) (AGPAT160), EC 2.3.1.51
   1-hexadecanoyl-sn-glycerol 3-phosphate + Palmitoyl-ACP (n-C16:0ACP) → Acyl carrier protein + 1,2-dihexadecanoyl-sn-glycerol 3-phosphate  (cytosol)
   Genes: WP_045049135.1

46. CDP-diacylglycerol synthetase (n-C16:0) (DASYN160), EC 2.7.7.41
   CTP + H+ + 1,2-dihexadecanoyl-sn-glycerol 3-phosphate → CDP-1,2-dihexadecanoylglycerol + Diphosphate  (cytosol)
   Genes: WP_045049454.1

47. CDP-Diacylglycerol pyrophostatase (n-C16:0) (CDAPPA160), EC 3.6.1.26
   CDP-1,2-dihexadecanoylglycerol + H2O → CMP + 2 H+ + 1,2-dihexadecanoyl-sn-glycerol 3-phosphate  (cytosol)
   Genes: WP_045048751.1

48. Phosphatidate phosphatase (n-C16:0) (PAPA160), EC 3.1.3.4
   H2O + 1,2-dihexadecanoyl-sn-glycerol 3-phosphate → 1,2-Diacyl-sn-glycerol (dihexadecanoyl, n-C16:0) + Phosphate  (cytosol)
   Genes: WP_045046686.1

49. Diacylglycerol kinase (n-C16:0) (DAGK160), EC 2.7.1.107
   1,2-Diacyl-sn-glycerol (dihexadecanoyl, n-C16:0) + ATP → ADP + H+ + 1,2-dihexadecanoyl-sn-glycerol 3-phosphate  (cytosol)
   Genes: WP_045048261.1

50. Phosphatidylglycerol synthase (n-C16:0) (PGSA160), EC 2.7.8.5
   CDP-1,2-dihexadecanoylglycerol + Glycerol 3-phosphate → CMP + H+ + Phosphatidylglycerophosphate (dihexadecanoyl, n-C16:0)  (cytosol)
   Genes: WP_045046427.1

51. Phosphatidylglycerol phosphate phosphatase (n-C16:0) (PGPP160), EC 3.1.3.27
   H2O + Phosphatidylglycerophosphate (dihexadecanoyl, n-C16:0) → Phosphatidylglycerol (dihexadecanoyl, n-C16:0) + Phosphate  (cytosol)
   Genes: WP_045046686.1 or WP_045046842.1

52. Phosphatidylserine syntase (n-C16:0) (PSSA160), EC 2.7.8.8
   CDP-1,2-dihexadecanoylglycerol + L-Serine → CMP + H+ + Phosphatidylserine (dihexadecanoyl, n-C16:0)  (cytosol)
   Genes: WP_045045921.1

53. Phosphatidylserine decarboxylase (n-C16:0) (PSD160), EC 4.1.1.65
   H+ + Phosphatidylserine (dihexadecanoyl, n-C16:0) → CO2 + Phosphatidylethanolamine (dihexadecanoyl, n-C16:0)  (cytosol)
   Genes: WP_045048969.1

54. Acylphosphatase (C16:0) (APH160)
   H2O + Hexadecanoyl-phosphate (n-C16:0) → 2 H+ + Hexadecanoate (n-C16:0) + Phosphate  (cytosol)
   Genes: WP_045046405.1

55. 2-acyl-glycerophospho-ethanolamine acyltransferase (n-C16:0) (2AGPEAT160), EC 2.3.1.40
   2-Acyl-sn-glycero-3-phosphoethanolamine (n-C16:0) + ATP + Hexadecanoate (n-C16:0) → AMP + Phosphatidylethanolamine (dihexadecanoyl, n-C16:0) + Diphosphate  (cytosol)
   Genes: WP_045049498.1

56. 2-acyl-glycerophospho-glycerol acyltransferase (n-C16:0) (2AGPGAT160)
   2-Acyl-sn-glycero-3-phosphoglycerol (n-C16:0) + ATP + Hexadecanoate (n-C16:0) → AMP + Phosphatidylglycerol (dihexadecanoyl, n-C16:0) + Diphosphate  (cytosol)
   Genes: WP_045049498.1

57. Acyl-(acyl carrier protein):phosphate acyltransferase (C16:1) (ACPPAT161)
   H+ + Cis-hexadec-9-enoyl-[acyl-carrier protein] (n-C16:1) + Phosphate → Acyl carrier protein + Hexadecanoyl-phosphate (n-C16:1)  (cytosol)
   Genes: WP_009637825.1 and WP_072045044.1

58. Acyl-phosphate:glycerol-3-phosphate acyltransferase (C16:1) (APG3PAT161)
   Glycerol 3-phosphate + Hexadecanoyl-phosphate (n-C16:1) → 1-hexadec-9-enoyl-sn-glycerol 3-phosphate + H+ + Phosphate  (cytosol)
   Genes: WP_045049114.1

59. 1-hexadec-7-enoyl-sn-glycerol 3-phosphate O-acyltransferase (n-C16:1) (AGPAT161), EC 2.3.1.51
   1-hexadec-9-enoyl-sn-glycerol 3-phosphate + Cis-hexadec-9-enoyl-[acyl-carrier protein] (n-C16:1) → Acyl carrier protein + 1,2-dihexadec-9-enoyl-sn-glycerol 3-phosphate  (cytosol)
   Genes: WP_045049135.1

60. CDP-diacylglycerol synthetase (n-C16:1) (DASYN161), EC 2.7.7.41
   CTP + H+ + 1,2-dihexadec-9-enoyl-sn-glycerol 3-phosphate → CDP-1,2-dihexadec-9-enoylglycerol + Diphosphate  (cytosol)
   Genes: WP_045049454.1

61. CDP-Diacylglycerol pyrophostatase (n-C16:1) (CDAPPA161), EC 3.6.1.26
   CDP-1,2-dihexadec-9-enoylglycerol + H2O → CMP + 2 H+ + 1,2-dihexadec-9-enoyl-sn-glycerol 3-phosphate  (cytosol)
   Genes: WP_045048751.1

62. Phosphatidate phosphatase (n-C16:1) (PAPA161)
   H2O + 1,2-dihexadec-9-enoyl-sn-glycerol 3-phosphate → 1,2-Diacyl-sn-glycerol (dihexadec-9-enoyl, n-C16:1) + Phosphate  (cytosol)
   Genes: WP_045046686.1

63. Diacylglycerol kinase (n-C16:1) (DAGK161)
   1,2-Diacyl-sn-glycerol (dihexadec-9-enoyl, n-C16:1) + ATP → ADP + H+ + 1,2-dihexadec-9-enoyl-sn-glycerol 3-phosphate  (cytosol)
   Genes: WP_045048261.1

64. Phosphatidylglycerol synthase (n-C16:1) (PGSA161), EC 2.7.8.5
   CDP-1,2-dihexadec-9-enoylglycerol + Glycerol 3-phosphate → CMP + H+ + Phosphatidylglycerophosphate (dihexadec-9-enoyl, n-C16:1)  (cytosol)
   Genes: WP_045046427.1

65. Phosphatidylglycerol phosphate phosphatase (n-C16:1) (PGPP161), EC 3.1.3.27
   H2O + Phosphatidylglycerophosphate (dihexadec-9-enoyl, n-C16:1) → Phosphatidylglycerol (dihexadec-9-enoyl, n-C16:1) + Phosphate  (cytosol)
   Genes: WP_045046686.1 or WP_045046842.1

66. Phosphatidylserine syntase (n-C16:1) (PSSA161), EC 2.7.8.8
   CDP-1,2-dihexadec-9-enoylglycerol + L-Serine → CMP + H+ + Phosphatidylserine (dihexadec-9-enoyl, n-C16:1)  (cytosol)
   Genes: WP_045045921.1

67. Phosphatidylserine decarboxylase (n-C16:1) (PSD161), EC 4.1.1.65
   H+ + Phosphatidylserine (dihexadec-9-enoyl, n-C16:1) → CO2 + Phosphatidylethanolamine (dihexadec-9enoyl, n-C16:1)  (cytosol)
   Genes: WP_045048969.1

68. Acylphosphatase (C16:1) (APH161)
   H2O + Hexadecanoyl-phosphate (n-C16:1) → 2 H+ + Hexadecenoate (n-C16:1) + Phosphate  (cytosol)
   Genes: WP_045046405.1

69. 2-acyl-glycerophospho-ethanolamine acyltransferase (n-C16:1) (2AGPEAT161)
   2-Acyl-sn-glycero-3-phosphoethanolamine (n-C16:1) + ATP + Hexadecenoate (n-C16:1) → AMP + Phosphatidylethanolamine (dihexadec-9enoyl, n-C16:1) + Diphosphate  (cytosol)
   Genes: WP_045049498.1

70. 2-acyl-glycerophospho-glycerol acyltransferase (n-C16:1) (2AGPGAT161)
   2-Acyl-sn-glycero-3-phosphoglycerol (n-C16:1) + ATP + Hexadecenoate (n-C16:1) → AMP + Phosphatidylglycerol (dihexadec-9-enoyl, n-C16:1) + Diphosphate  (cytosol)
   Genes: WP_045049498.1

71. Acyl-(acyl carrier protein):phosphate acyltransferase (C18:0) (ACPPAT180)
   H+ + Octadecanoyl-ACP (n-C18:0ACP) + Phosphate → Acyl carrier protein + Octadecanoyl-phosphate (n-C18:0)  (cytosol)
   Genes: WP_009637825.1 and WP_072045044.1

72. Acyl-phosphate:glycerol-3-phosphate acyltransferase (C18:0) (APG3PAT180)
   Glycerol 3-phosphate + Octadecanoyl-phosphate (n-C18:0) → 1-octadecanoyl-sn-glycerol 3-phosphate + H+ + Phosphate  (cytosol)
   Genes: WP_045049114.1

73. 1-octadecanoyl-sn-glycerol 3-phosphate O-acyltransferase (n-C18:0) (AGPAT180), EC 2.3.1.51
   1-octadecanoyl-sn-glycerol 3-phosphate + Octadecanoyl-ACP (n-C18:0ACP) → Acyl carrier protein + 1,2-dioctadecanoyl-sn-glycerol 3-phosphate  (cytosol)
   Genes: WP_045049135.1

74. CDP-diacylglycerol synthetase (n-C18:0) (DASYN180), EC 2.7.7.41
   CTP + H+ + 1,2-dioctadecanoyl-sn-glycerol 3-phosphate → CDP-1,2-dioctadecanoylglycerol + Diphosphate  (cytosol)
   Genes: WP_045049454.1

75. CDP-Diacylglycerol pyrophostatase (n-C18:0) (CDAPPA180), EC 3.6.1.26
   CDP-1,2-dioctadecanoylglycerol + H2O → CMP + 2 H+ + 1,2-dioctadecanoyl-sn-glycerol 3-phosphate  (cytosol)
   Genes: WP_045048751.1

76. Phosphatidate phosphatase (n-C18:0) (PAPA180)
   H2O + 1,2-dioctadecanoyl-sn-glycerol 3-phosphate → 1,2-Diacyl-sn-glycerol (dioctadecanoyl, n-C18:0) + Phosphate  (cytosol)
   Genes: WP_045046686.1

77. Diacylglycerol kinase (n-C18:0) (DAGK180)
   1,2-Diacyl-sn-glycerol (dioctadecanoyl, n-C18:0) + ATP → ADP + H+ + 1,2-dioctadecanoyl-sn-glycerol 3-phosphate  (cytosol)
   Genes: WP_045048261.1

78. Phosphatidylglycerol synthase (n-C18:0) (PGSA180), EC 2.7.8.5
   CDP-1,2-dioctadecanoylglycerol + Glycerol 3-phosphate → CMP + H+ + Phosphatidylglycerophosphate (dioctadecanoyl, n-C18:0)  (cytosol)
   Genes: WP_045046427.1

79. Phosphatidylglycerol phosphate phosphatase (n-C18:0) (PGPP180), EC 3.1.3.27
   H2O + Phosphatidylglycerophosphate (dioctadecanoyl, n-C18:0) → Phosphatidylglycerol (dioctadecanoyl, n-C18:0) + Phosphate  (cytosol)
   Genes: WP_045046686.1 or WP_045046842.1

80. Phosphatidylserine syntase (n-C18:0) (PSSA180), EC 2.7.8.8
   CDP-1,2-dioctadecanoylglycerol + L-Serine → CMP + H+ + Phosphatidylserine (dioctadecanoyl, n-C18:0)  (cytosol)
   Genes: WP_045045921.1

81. Phosphatidylserine decarboxylase (n-C18:0) (PSD180), EC 4.1.1.65
   H+ + Phosphatidylserine (dioctadecanoyl, n-C18:0) → CO2 + Phosphatidylethanolamine (dioctadecanoyl, n-C18:0)  (cytosol)
   Genes: WP_045048969.1

82. Acylphosphatase (C18:0) (APH180)
   H2O + Octadecanoyl-phosphate (n-C18:0) → 2 H+ + Octadecanoate (n-C18:0) + Phosphate  (cytosol)
   Genes: WP_045046405.1

83. 2-acyl-glycerophospho-ethanolamine acyltransferase (n-C18:0) (2AGPEAT180), EC 2.3.1.40
   2-Acyl-sn-glycero-3-phosphoethanolamine (n-C18:0) + ATP + Octadecanoate (n-C18:0) → AMP + Phosphatidylethanolamine (dioctadecanoyl, n-C18:0) + Diphosphate  (cytosol)
   Genes: WP_045049498.1

84. 2-acyl-glycerophospho-glycerol acyltransferase (n-C18:0) (2AGPGAT180)
   2-Acyl-sn-glycero-3-phosphoglycerol (n-C18:0) + ATP + Octadecanoate (n-C18:0) → AMP + Phosphatidylglycerol (dioctadecanoyl, n-C18:0) + Diphosphate  (cytosol)
   Genes: WP_045049498.1

85. Acyl-(acyl carrier protein):phosphate acyltransferase (C18:1) (ACPPAT181)
   H+ + Cis-octadec-11-enoyl-[acyl-carrier protein] (n-C18:1) + Phosphate → Acyl carrier protein + Octadecanoyl-phosphate (n-C18:1)  (cytosol)
   Genes: WP_009637825.1 and WP_072045044.1

86. Acyl-phosphate:glycerol-3-phosphate acyltransferase (C18:1) (APG3PAT181)
   Glycerol 3-phosphate + Octadecanoyl-phosphate (n-C18:1) → 1-octadec-11-enoyl-sn-glycerol 3-phosphate + H+ + Phosphate  (cytosol)
   Genes: WP_045049114.1

87. 1-octadec-7-enoyl-sn-glycerol 3-phosphate O-acyltransferase (n-C18:1) (AGPAT181), EC 2.3.1.51
   1-octadec-11-enoyl-sn-glycerol 3-phosphate + Cis-octadec-11-enoyl-[acyl-carrier protein] (n-C18:1) → Acyl carrier protein + 1,2-dioctadec-11-enoyl-sn-glycerol 3-phosphate  (cytosol)
   Genes: WP_045049135.1

88. CDP-diacylglycerol synthetase (n-C18:1) (DASYN181), EC 2.7.7.41
   CTP + H+ + 1,2-dioctadec-11-enoyl-sn-glycerol 3-phosphate → CDP-1,2-dioctadec-11-enoylglycerol + Diphosphate  (cytosol)
   Genes: WP_045049454.1

89. CDP-Diacylglycerol pyrophostatase (n-C18:1) (CDAPPA181), EC 3.6.1.26
   CDP-1,2-dioctadec-11-enoylglycerol + H2O → CMP + 2 H+ + 1,2-dioctadec-11-enoyl-sn-glycerol 3-phosphate  (cytosol)
   Genes: WP_045048751.1

90. Phosphatidate phosphatase (n-C18:1) (PAPA181)
   H2O + 1,2-dioctadec-11-enoyl-sn-glycerol 3-phosphate → 1,2-Diacyl-sn-glycerol (dioctadec-11-enoyl, n-C18:1) + Phosphate  (cytosol)
   Genes: WP_045046686.1

91. Diacylglycerol kinase (n-C18:1) (DAGK181)
   1,2-Diacyl-sn-glycerol (dioctadec-11-enoyl, n-C18:1) + ATP → ADP + H+ + 1,2-dioctadec-11-enoyl-sn-glycerol 3-phosphate  (cytosol)
   Genes: WP_045048261.1

92. Phosphatidylglycerol synthase (n-C18:1) (PGSA181), EC 2.7.8.5
   CDP-1,2-dioctadec-11-enoylglycerol + Glycerol 3-phosphate → CMP + H+ + Phosphatidylglycerophosphate (dioctadec-11-enoyl, n-C18:1)  (cytosol)
   Genes: WP_045046427.1

93. Phosphatidylglycerol phosphate phosphatase (n-C18:1) (PGPP181), EC 3.1.3.27
   H2O + Phosphatidylglycerophosphate (dioctadec-11-enoyl, n-C18:1) → Phosphatidylglycerol (dioctadec-11-enoyl, n-C18:1) + Phosphate  (cytosol)
   Genes: WP_045046686.1 or WP_045046842.1

94. Phosphatidylserine syntase (n-C18:1) (PSSA181), EC 2.7.8.8
   CDP-1,2-dioctadec-11-enoylglycerol + L-Serine → CMP + H+ + Phosphatidylserine (dioctadec-11-enoyl, n-C18:1)  (cytosol)
   Genes: WP_045045921.1

95. Phosphatidylserine decarboxylase (n-C18:1) (PSD181), EC 4.1.1.65
   H+ + Phosphatidylserine (dioctadec-11-enoyl, n-C18:1) → CO2 + Phosphatidylethanolamine (dioctadec-11-enoyl, n-C18:1)  (cytosol)
   Genes: WP_045048969.1

96. Acylphosphatase (C18:1) (APH181)
   H2O + Octadecanoyl-phosphate (n-C18:1) → 2 H+ + Octadecenoate (n-C18:1) + Phosphate  (cytosol)
   Genes: WP_045046405.1

97. 2-acyl-glycerophospho-ethanolamine acyltransferase (n-C18:1) (2AGPEAT181)
   2-Acyl-sn-glycero-3-phosphoethanolamine (n-C18:1) + ATP + Octadecenoate (n-C18:1) → AMP + Phosphatidylethanolamine (dioctadec-11-enoyl, n-C18:1) + Diphosphate  (cytosol)
   Genes: WP_045049498.1

98. 2-acyl-glycerophospho-glycerol acyltransferase (n-C18:1) (2AGPGAT181)
   2-Acyl-sn-glycero-3-phosphoglycerol (n-C18:1) + ATP + Octadecenoate (n-C18:1) → AMP + Phosphatidylglycerol (dioctadec-11-enoyl, n-C18:1) + Diphosphate  (cytosol)
   Genes: WP_045049498.1

99. Aldose reductase (acetol) (ALR4x)
   Acetol + H+ + Nicotinamide adenine dinucleotide - reduced → (R)-Propane-1,2-diol + Nicotinamide adenine dinucleotide  (cytosol)
   Genes: WP_045047878.1 or WP_045048202.1

100. Glycerol-3-phosphate dehydrogenase (NADP) (G3PD2_1), EC 1.1.1.94
   Dihydroxyacetone phosphate + H+ + Nicotinamide adenine dinucleotide phosphate - reduced → Glycerol 3-phosphate + Nicotinamide adenine dinucleotide phosphate  (cytosol)
   Genes: WP_045049642.1

101. Glycerol-3-phosphate acyltransferase (C12:0) (G3PAT120), EC 2.3.1.15
   Dodecanoyl-ACP (n-C12:0ACP) + Glycerol 3-phosphate → 1-dodecanoyl-sn-glycerol 3-phosphate + Acyl carrier protein  (cytosol)
   Genes: WP_045048260.1 or (WP_009637825.1 and WP_045048260.1)

102. Glycerol-3-phosphate acyltransferase (C14:0) (G3PAT140), EC 2.3.1.15
   Glycerol 3-phosphate + Myristoyl-ACP (n-C14:0ACP) → 1-tetradecanoyl-sn-glycerol 3-phosphate + Acyl carrier protein  (cytosol)
   Genes: WP_045048260.1 or (WP_009637825.1 and WP_045048260.1)

103. Glycerol-3-phosphate acyltransferase (C14:1) (G3PAT141), EC 2.3.1.15
   Glycerol 3-phosphate + Cis-tetradec-7-enoyl-[acyl-carrier protein] (n-C14:1) → 1-tetradec-7-enoyl-sn-glycerol 3-phosphate + Acyl carrier protein  (cytosol)
   Genes: WP_045048260.1 or (WP_009637825.1 and WP_045048260.1)

104. Glycerol-3-phosphate acyltransferase (C16:0) (G3PAT160), EC 2.3.1.15
   Glycerol 3-phosphate + Palmitoyl-ACP (n-C16:0ACP) → 1-hexadecanoyl-sn-glycerol 3-phosphate + Acyl carrier protein  (cytosol)
   Genes: WP_045048260.1 or (WP_009637825.1 and WP_045048260.1)

105. Glycerol-3-phosphate acyltransferase (C16:1) (G3PAT161), EC 2.3.1.15
   Glycerol 3-phosphate + Cis-hexadec-9-enoyl-[acyl-carrier protein] (n-C16:1) → 1-hexadec-9-enoyl-sn-glycerol 3-phosphate + Acyl carrier protein  (cytosol)
   Genes: WP_045048260.1 or (WP_009637825.1 and WP_045048260.1)

106. Glycerol-3-phosphate acyltransferase (C18:0) (G3PAT180), EC 2.3.1.15
   Glycerol 3-phosphate + Octadecanoyl-ACP (n-C18:0ACP) → 1-octadecanoyl-sn-glycerol 3-phosphate + Acyl carrier protein  (cytosol)
   Genes: WP_045048260.1 or (WP_009637825.1 and WP_045048260.1)

107. Glycerol-3-phosphate acyltransferase (C18:1) (G3PAT181), EC 2.3.1.15
   Glycerol 3-phosphate + Cis-octadec-11-enoyl-[acyl-carrier protein] (n-C18:1) → 1-octadec-11-enoyl-sn-glycerol 3-phosphate + Acyl carrier protein  (cytosol)
   Genes: WP_045048260.1 or (WP_009637825.1 and WP_045048260.1)

108. Glycerophosphodiester phosphodiesterase (Glycerophosphocholine) (GPDDA1), EC 3.1.4.46
   Sn-Glycero-3-phosphocholine + H2O → Choline + Glycerol 3-phosphate + H+  (cytosol)
   Genes: WP_045049742.1

109. Glycerophosphodiester phosphodiesterase (Glycerophosphoserine) (GPDDA3), EC 3.1.4.46
   Glycerophosphoserine + H2O → Glycerol 3-phosphate + H+ + L-Serine  (cytosol)
   Genes: WP_045049742.1

110. Glycerophosphodiester phosphodiesterase (Glycerophosphoinositol) (GPDDA5), EC 3.1.4.44
   Sn-Glycero-3-phospho-1-inositol + H2O → Glycerol 3-phosphate + H+ + Myo-Inositol  (cytosol)
   Genes: WP_045049742.1

111. Lysophospholipase L2 (2-acylglycerophosphotidate, n-C12:0) (LPLIPAL2A120), EC 3.1.1.5
   2-dodecanoyl-sn-glycerol 3-phosphate + H2O → Dodecanoate (n-C12:0) + Glycerol 3-phosphate + 2 H+  (cytosol)
   Genes: WP_045049767.1

112. Lysophospholipase L2 (2-acylglycerophosphotidate, n-C14:0) (LPLIPAL2A140), EC 3.1.1.5
   2-tetradecanoyl-sn-glycerol 3-phosphate + H2O → Glycerol 3-phosphate + 2 H+ + Tetradecanoate (n-C14:0)  (cytosol)
   Genes: WP_045049767.1

113. Lysophospholipase L2 (2-acylglycerophosphotidate, n-C14:1) (LPLIPAL2A141), EC 3.1.1.5
   2-tetradec-7-enoyl-sn-glycerol 3-phosphate + H2O → Glycerol 3-phosphate + 2 H+ + Tetradecenoate (n-C14:1)  (cytosol)
   Genes: WP_045049767.1

114. Lysophospholipase L2 (2-acylglycerophosphotidate, n-C16:0) (LPLIPAL2A160), EC 3.1.1.5
   2-hexadecanoyl-sn-glycerol 3-phosphate + H2O → Glycerol 3-phosphate + 2 H+ + Hexadecanoate (n-C16:0)  (cytosol)
   Genes: WP_045049767.1